MapMan bin: Solute transport > carrier-mediated transport > APC superfamily > APC family > amino acid transporter (LAT)
Species: Magnolia biondii
Database: MapMan bin assignment (PLAZA 5.0)
Identifier: 24.2.3.5.1
Parent bin: Solute transport > carrier-mediated transport > APC superfamily > APC family

Genes assigned to this bin (2):
- MBI01_g20507_MAGBIO
- MBI01_g47227_MAGBIO
